Organism: Aquipseudomonas ullengensis. Proteins placed by automatic annotation (unreviewed entries).

Sub-pathway: alpha-ribazole from 5,6-dimethylbenzimidazole
Step 1 of 2: nicotinate-nucleotide--dimethylbenzimidazole phosphoribosyltransferase (EC 2.4.2.21). Genes: cobT (H3H51_08955, A0A7W4LL42)
  5,6-dimethylbenzimidazole + nicotinate beta-D-ribonucleotide = alpha-ribazole 5'-phosphate + nicotinate + H(+) [RHEA:11196]

Pathway: alpha-ribazole biosynthesis (nucleoside biosynthesis) in Aquipseudomonas ullengensis.
